Protein biosynthesis > translation elongation > eEF5 poly-P/G elongation factor activity > regulatory eEF5 hypusination
Saccharum spontaneum, MapMan bin assignment (PLAZA 5.0)

Identifier: 17.5.3.2
Parent bin: Protein biosynthesis > translation elongation > eEF5 poly-P/G elongation factor activity
Child terms with annotated genes: Protein biosynthesis > translation elongation > eEF5 poly-P/G elongation factor activity > regulatory eEF5 hypusination > deoxyhypusine synthase (8); Protein biosynthesis > translation elongation > eEF5 poly-P/G elongation factor activity > regulatory eEF5 hypusination > deoxyhypusine hydroxylase (3)

Protein biosynthesis > translation elongation > eEF5 poly-P/G elongation factor activity > regulatory eEF5 hypusination > deoxyhypusine synthase (8):
Sspon.01G0028040-1A, Sspon.01G0028040-2B, Sspon.01G0028040-3D, Sspon.05G0026450-1B, Sspon.05G0026450-2C, Sspon.06G0013710-4D, Sspon.06G0013720-1A, Sspon.06G0013720-2B

Protein biosynthesis > translation elongation > eEF5 poly-P/G elongation factor activity > regulatory eEF5 hypusination > deoxyhypusine hydroxylase (3):
Sspon.04G0030490-1C, Sspon.04G0030490-1P, Sspon.04G0030490-2D
